Reactions with no subsystem in Desemzia incerta DSM 20581
Subsystem of EMBL GEMs Desemzia incerta DSM 20581, a genome-scale metabolic model of Desemzia incerta DSM 20581. It holds 12 reactions and 8 genes.

- 4-Carboxymuconolactone -> CO2 + H+ + 5-Oxo-4,5-dihydrofuran-2-acetate in the cytosol. 4 carboxymuconolactone decarboxylase (EC 4.1.1.44), no gene assigned.
- (S)-3-Hydroxydodecanoyl-CoA <-> H2O + Trans Dodec 2 enoyl CoA in the cytosol. 3 hydroxyacyl CoA dehydratase  3 hydroxydodecanoyl CoA, no gene assigned.
- Reduced FMN + Nicotinamide adenine dinucleotide phosphate -> FMN + H+ + Nicotinamide adenine dinucleotide phosphate - reduced in the cytosol. NAD(P)H-flavin oxidoreductase (EC 1.5.1.39), encoded by WP_092479368.1 or WP_092480583.1.
- Acetoacetyl-CoA + H+ + Nicotinamide adenine dinucleotide - reduced <-> Nicotinamide adenine dinucleotide + S 3 Hydroxybutyryl CoA in the cytosol. 3 hydroxyacyl CoA dehydrogenase  acetoacetyl CoA, encoded by WP_092480715.1.
- S 3 Hydroxybutyryl CoA <-> Crotonoyl-CoA + H2O in the cytosol. 3 hydroxyacyl CoA dehydratase  3 hydroxybutanoyl CoA, no gene assigned.
- 2-Hydroxyhepta-2-4-dienedioate <-> 2-Oxohept-3-ene-1,7-dioate in the cytosol. 2-hydroxyhepta-2,4-diene-1,7-dioate isomerase, no gene assigned.
- Acetoacetyl-CoA + Acetyl-CoA + H2O -> Coenzyme A + H+ + Hydroxymethylglutaryl CoA in the cytosol. Hydroxymethylglutaryl CoA synthase (ir) (EC 2.3.3.10), encoded by WP_092480521.1.
- 2 H+ + 2 Nicotinamide adenine dinucleotide phosphate - reduced + Hydroxymethylglutaryl CoA -> Coenzyme A + 2 Nicotinamide adenine dinucleotide phosphate + R Mevalonate in the cytosol. Hydroxymethylglutaryl CoA reductase (ir) (EC 1.1.1.34), encoded by WP_092480523.1.
- Nicotinate D-ribonucleotide + Diphosphate <-> H+ + Nicotinate + 5-Phospho-alpha-D-ribose 1-diphosphate in the cytosol. Nicotinate phosphoribosyltransferase, encoded by WP_092480537.1.
- 3-Phospho-D-glycerate <-> D-Glycerate 2-phosphate in the cytosol. Phosphoglycerate mutase (EC 5.4.2.12), encoded by WP_092480595.1 or WP_092480606.1.
- 2 Reduced glutathione + S-Sulfo-L-cysteine <-> L-Cysteine + Oxidized glutathione + H+ + Sulfite in the cytosol. SCYSSL, no gene assigned.
- 0.000215957 10-Formyltetrahydrofolate + 0.497466 L-Alanine + 0.000215957 S-Adenosyl-L-methionine + 0.286451 L-Arginine + 0.233442 L-Asparagine + 0.233442 L-Aspartate + 52.4155 ATP + 0.00504062 Calcium + 0.00504062 Chloride + 0.000557809 Coenzyme A + 9.68419e-05 Co2+ + 0.129292 CTP + 0.000686609 Cu2+ + 0.0886878 L-Cysteine + 0.0253397 DATP + 0.0261638 DCTP + 0.0261638 DGTP + 0.0253397 DTTP + 0.000215957 Flavin adenine dinucleotide oxidized + 0.00650293 Fe2+ + 0.00756142 Fe3+ + 0.254849 L-Glutamine + 0.254849 L-Glutamate + 0.59329 Glycine + 0.208303 GTP + 47.0666 H2O + 0.0917461 L-Histidine + 0.281354 L-Isoleucine + 0.189029 Potassium + 0.436303 L-Leucine + 0.332324 L-Lysine + 0.148832 L-Methionine + 0.00840103 Magnesium + 0.000215957 5,10-Methylenetetrahydrofolate + 0.000669178 Mn2+ + 9.68419e-05 Menaquinol 8 + 0.00177318 Nicotinamide adenine dinucleotide + 0.000432883 Nicotinamide adenine dinucleotide phosphate + 0.179414 L-Phenylalanine + 0.214074 L-Proline + 0.000215957 Pyridoxal 5'-phosphate + 0.000215957 Riboflavin + 0.208977 L-Serine + 0.004201 Sulfate + 0.000215957 5,6,7,8-Tetrahydrofolate + 0.000215957 Thiamine diphosphate + 0.245675 L-Threonine + 0.0550478 L-Tryptophan + 0.133541 L-Tyrosine + 0.0968419 Undecaprenyl-diphospho-N-acetylmuramoyl-(N-acetylglucosamine)-L-ala-D-glu-meso-2,6-diaminopimeloyl-D-ala-D-ala + 0.139553 UTP + 0.409798 L-Valine + 0.000330231 Zinc -> 52.2462 ADP + 52.2462 H+ + 52.242 Phosphate + 0.749462 Diphosphate in the cytosol. Biomass reaction, no gene assigned.

Genes: WP_092479368.1, WP_092480583.1, WP_092480715.1, WP_092480523.1, WP_092480521.1, WP_092480537.1, WP_092480595.1, WP_092480606.1